Phytohormone action > ethylene
Calamus simplicifolius, MapMan bin assignment (PLAZA 5.0)

Identifier: 11.5
Parent bin: Phytohormone action
Child terms with annotated genes: Phytohormone action > ethylene > biosynthesis (20); Phytohormone action > ethylene > perception and signal transduction (51)

Phytohormone action > ethylene > biosynthesis (20):
CALSI_Maker00031979, CALSI_Maker00007589, CALSI_Maker00013046, CALSI_Maker00017563, CALSI_Maker00028513, CALSI_Maker00047649, CALSI_Maker00035727, CALSI_Maker00006795, CALSI_Maker00050515, CALSI_Maker00050502, CALSI_Maker00042450, CALSI_Maker00031138, CALSI_Maker00046314, CALSI_Maker00036239, CALSI_Maker00037775, CALSI_Maker00028514, CALSI_Maker00043177, CALSI_Maker00031264, CALSI_Maker00034149, CALSI_Maker00049690

Phytohormone action > ethylene > perception and signal transduction (51):
CALSI_Maker00002439, CALSI_Maker00002442, CALSI_Maker00002451, CALSI_Maker00002924, CALSI_Maker00004978, CALSI_Maker00005059, CALSI_Maker00005805, CALSI_Maker00008335, CALSI_Maker00009475, CALSI_Maker00009921, CALSI_Maker00009930, CALSI_Maker00010300, CALSI_Maker00010465, CALSI_Maker00011420, CALSI_Maker00011790, CALSI_Maker00013853, CALSI_Maker00014726, CALSI_Maker00015430, CALSI_Maker00015706, CALSI_Maker00016844, CALSI_Maker00016907, CALSI_Maker00019351, CALSI_Maker00021381, CALSI_Maker00022210, CALSI_Maker00022215,
CALSI_Maker00025378, CALSI_Maker00027914, CALSI_Maker00028887, CALSI_Maker00028890, CALSI_Maker00028891, CALSI_Maker00029421, CALSI_Maker00029887, CALSI_Maker00031549, CALSI_Maker00032187, CALSI_Maker00032770, CALSI_Maker00034030, CALSI_Maker00035066, CALSI_Maker00035602, CALSI_Maker00036101, CALSI_Maker00037298, CALSI_Maker00037399, CALSI_Maker00037954, CALSI_Maker00040708, CALSI_Maker00041058, CALSI_Maker00041694, CALSI_Maker00045175, CALSI_Maker00045966, CALSI_Maker00046796, CALSI_Maker00047600, CALSI_Maker00050041,
CALSI_Maker00050091
